Organism: Algoriphagus boseongensis. Proteins placed by automatic annotation (unreviewed entries).

Sub-pathway: L-glutamate from L-proline
Step 2 of 2: L-glutamate gamma-semialdehyde dehydrogenase (EC 1.2.1.88). Genes: DFQ04_2852 (A0A4V3D1X1)
  L-glutamate 5-semialdehyde + NAD(+) + H2O = L-glutamate + NADH + 2 H(+) [RHEA:30235]

Pathway: L-proline degradation into L-glutamate (amino-acid degradation) in Algoriphagus boseongensis.
